# Protein homeostasis > autophagy > phagophore expansion > membrane shuttling > ATG9-2-18 membrane-recruiting complex > component ATG9

Organism: Brassica rapa
Source: MapMan bin assignment (PLAZA 5.0)

Genes assigned to this bin (1):
- BraA04t17928Z

Identifier: 19.3.3.5.1.1
Parent bin: Protein homeostasis > autophagy > phagophore expansion > membrane shuttling > ATG9-2-18 membrane-recruiting complex
